EMBL GEMs Lactobacillus oeni DSM 19972: Histidine metabolism
Organism: Lactobacillus oeni DSM 19972
10 reactions and 13 genes.
The model file names no subsystems; reactions are grouped by the subsystem or pathway that their identifiers have in BiGG, VMH, KEGG or MetaCyc, so a group may be only a fragment of its pathway.

1. Phosphoribosylpyrophosphate synthetase, EC 2.7.6.1
   ATP + Alpha-D-Ribose 5-phosphate <=> AMP + H+ + 5-Phospho-alpha-D-ribose 1-diphosphate  (cytosol)
   Genes: WP_057895245.1 or WP_057895423.1

2. ATP phosphoribosyltransferase, EC 2.4.2.17
   ATP + 5-Phospho-alpha-D-ribose 1-diphosphate => Diphosphate + 1-(5-Phosphoribosyl)-ATP  (cytosol)
   Genes: WP_083479423.1

3. Phosphoribosyl-ATP pyrophosphatase, EC 3.6.1.31
   H2O + 1-(5-Phosphoribosyl)-ATP => H+ + Diphosphate + 1-(5-Phosphoribosyl)-AMP  (cytosol)
   Genes: WP_057896997.1 or WP_057897031.1

4. Phosphoribosyl-AMP cyclohydrolase, EC 3.5.4.19
   H2O + 1-(5-Phosphoribosyl)-AMP => 1-(5-Phosphoribosyl)-5-[(5-phosphoribosylamino)methylideneamino]imidazole-4-carboxamide  (cytosol)
   Genes: WP_057896997.1

5. 1-(5-phosphoribosyl)-5-[(5-phosphoribosylamino)methylideneamino)imidazole-4-carboxamide isomerase, EC 5.3.1.16
   1-(5-Phosphoribosyl)-5-[(5-phosphoribosylamino)methylideneamino]imidazole-4-carboxamide <=> 5-[(5-phospho-1-deoxyribulos-1-ylamino)methylideneamino]-1-(5-phosphoribosyl)imidazole-4-carboxamide  (cytosol)
   Genes: WP_057896995.1

6. Imidazole-glycerol-3-phosphate synthase, EC 4.1.3.-
   L-Glutamine + 5-[(5-phospho-1-deoxyribulos-1-ylamino)methylideneamino]-1-(5-phosphoribosyl)imidazole-4-carboxamide => 5-Amino-1-(5-Phospho-D-ribosyl)imidazole-4-carboxamide + D-erythro-1-(Imidazol-4-yl)glycerol 3-phosphate + L-Glutamate + H+  (cytosol)
   Genes: WP_057896994.1 and WP_057896996.1

7. Imidazoleglycerol-phosphate dehydratase, EC 4.2.1.19
   D-erythro-1-(Imidazol-4-yl)glycerol 3-phosphate => H2O + 3-(Imidazol-4-yl)-2-oxopropyl phosphate  (cytosol)
   Genes: WP_057896993.1

8. Histidinol-phosphate transaminase, EC 2.6.1.9
   L-Glutamate + 3-(Imidazol-4-yl)-2-oxopropyl phosphate => 2-Oxoglutarate + L-Histidinol phosphate  (cytosol)
   Genes: WP_057895539.1 or WP_057896998.1

9. Histidinol-phosphatase, EC 3.1.3.15
   H2O + L-Histidinol phosphate => L-Histidinol + Phosphate  (cytosol)
   Genes: WP_057896990.1

10. Histidinol dehydrogenase, EC 1.1.1.23
   H2O + L-Histidinol + 2 Nicotinamide adenine dinucleotide => 3 H+ + L-Histidine + 2 Nicotinamide adenine dinucleotide - reduced  (cytosol)
   Genes: WP_057896992.1

Genes: WP_083479423.1, WP_057896992.1, WP_057896990.1, WP_057895539.1, WP_057896998.1, WP_057896994.1, WP_057896996.1, WP_057896993.1, WP_057896997.1, WP_057897031.1, WP_057896995.1, WP_057895245.1, WP_057895423.1